Organism: Dasyornis broadbenti. Proteins placed by automatic annotation (unreviewed entries).

Sub-pathway: S-adenosylmethioninamine from S-adenosyl-L-methionine
Step 1 of 1: adenosylmethionine decarboxylase (EC 4.1.1.50). Genes: Amd1 (DASBRO_R13416, A0A7K6HUF6)
  S-adenosyl-L-methionine + H(+) = S-adenosyl 3-(methylsulfanyl)propylamine + CO2 [RHEA:15981]

Pathway: S-adenosylmethioninamine biosynthesis (amine and polyamine biosynthesis) in Dasyornis broadbenti.
